# Phytohormone action > abscisic acid > perception and signalling > perception modulator (SOAR)

Organism: Zea mays
Source: MapMan bin assignment (MapMan store resource 537)

Genes assigned to this bin (1):
- LOC100274557 (uncharacterized LOC100274557)

Identifier: 11.1.2.7
Parent bin: Phytohormone action > abscisic acid > perception and signalling
